Urea cycle in Stenotrophomonas beteli

Class: Nitrogen metabolism. Proteins placed by automatic annotation (unreviewed entries).

Sub-pathway: L-ornithine and urea from L-arginine
Step 1 of 1: arginase (EC 3.5.3.1). Genes: ARC23_19325 (A0A0R0APW1)
  L-arginine + H2O = urea + L-ornithine [RHEA:20569]
